Pyrimidine degradation in Chitinolyticbacter meiyuanensis SYBC-H1

Genome GCF_008033135.1 (Betaproteobacteria); 7 of 7 orthologous groups present.

- SsuD, Pyrimidine monooxygenase RutA (COG2141; EC 1.14.99.46): FLM21_RS03300 (WP_148714200.1, 383 aa), FLM21_RS04950 (WP_148714504.1, 381 aa), FLM21_RS04995 (WP_148714512.1, 362 aa), FLM21_RS13935 (WP_148716148.1, 457 aa), FLM21_RS13975 (WP_148716156.1, 450 aa), FLM21_RS14015 (WP_148716163.1, 453 aa)
  (1) uracil + FMNH2 + NADH + O2 = (Z)-3-ureidoacrylate + FMN + NAD(+) + H2O + H(+). (2) thymine + FMNH2 + NADH + O2 = (Z)-2-methylureidoacrylate + FMN + NAD(+) + H2O + H(+)
- PncA, Ureidoacrylate amidohydrolase (COG1335; EC 3.5.1.110): FLM21_RS01305 (WP_148713834.1, 283 aa), FLM21_RS13120 (WP_148715999.1, 193 aa)
  (1) (Z)-3-ureidoacrylate + H2O + H(+) = (Z)-3-aminoacrylate + NH4(+) + CO2. (2) (Z)-2-methylureidoacrylate + H2O + H(+) = (Z)-2-methylaminoacrylate + NH4(+) + CO2
- RidA, Enamine deaminase RidA (COG0251; EC 3.5.99.10): FLM21_RS02665 (WP_148714080.1, 115 aa), FLM21_RS13190 (WP_148716013.1, 117 aa), FLM21_RS18985 (WP_148717073.1, 129 aa), FLM21_RS20200 (WP_148717301.1, 126 aa)
  (1) 2-iminobutanoate + H2O = 2-oxobutanoate + NH4(+). (2) 2-iminopropanoate + H2O = pyruvate + NH4(+)
- NfnB, Malonic semialdehyde reductase (COG0778; EC 1.1.1.298): FLM21_RS00945 (WP_148713770.1, 203 aa), FLM21_RS08230 (WP_246120848.1, 195 aa), FLM21_RS13940 (WP_148716149.1, 196 aa), FLM21_RS14060 (WP_148716171.1, 277 aa)
  3-hydroxypropanoate + NADP(+) = 3-oxopropanoate + NADPH + H(+)
- YdfG, 3-hydroxy acid dehydrogenase (COG4221; 1.1.1.298;EC 1.1.1.381): FLM21_RS02550 (WP_148714060.1, 198 aa), FLM21_RS09780 (WP_148715386.1, 242 aa)
  3-hydroxypropanoate + NADP(+) = 3-oxopropanoate + NADPH + H(+); L-allo-threonine + NADP(+) = aminoacetone + CO2 + NADPH
- RutF, NADH-flavin reductase (COG1853; EC 1.5.1.42): FLM21_RS07350 (WP_148714947.1, 188 aa)
  FMNH2 + NAD(+) = FMN + NADH + 2 H(+)
- UraA, Xanthine/uracil permease (COG2233): FLM21_RS14630 (WP_148716277.1, 413 aa)
